# Sphingolipid metabolism - Sinorhizobium fredii HH103
KEGG pathway sfh00600
Organism: Sinorhizobium fredii HH103 (Prokaryotes > Bacteria > Alphaproteobacteria > Sinorhizobium)
The steps and any description are KEGG's general ones. This genome's genes are matched to them by orthology.
Class: Metabolism > Lipid metabolism

## Reactions
3-Dehydrosphinganine => Sphinganine. Sphinganine + NADP+ <=> 3-Dehydrosphinganine + NADPH + H+ (R02978, EC 1.1.1.102). Catalysed by 3-dehydrosphinganine reductase: rkpH (SFHH103_00225).
N-Acylsphingosine => Glucosylceramide. UDP-glucose + N-Acylsphingosine <=> UDP + Glucosylceramide (R01497, EC 2.4.1.80). Catalysed by ceramide glucosyltransferase: SFHH103_06821.
Digalactosylceramide => Galactosylceramide. Digalactosylceramide + H2O <=> Galactosylceramide + D-Galactose (R04019, EC 3.2.1.22). Catalysed by alpha-galactosidase: melA (SFHH103_06487), SFHH103_06492.
Sulfatide => Galactosylceramide. Sulfatide + H2O <=> Galactosylceramide + Sulfate (R04856, EC 3.1.6.1). Catalysed by arylsulfatase: SFHH103_06416.
Lactosylceramide => Glucosylceramide. Lactosylceramide + H2O <=> Glucosylceramide + D-Galactose (R03355, EC 3.2.1.23). Catalysed by beta-galactosidase: bgaL (SFHH103_06498).
Gangliotriaosylceramide-II3 sulfate => Lactosylceramide sulfate. Gangliotriaosylceramide-II3 sulfate + H2O <=> Lactosylceramide sulfate + N-Acetyl-D-galactosamine (R12963, EC 3.2.1.52). Catalysed by hexosaminidase: SFHH103_05730.
Globoside => alpha-D-Galactosyl-(1->4)-beta-D-galactosyl-(1->4)-beta-D-glucosyl-(1<->1)-ceramide. alpha-D-Galactosyl-(1->4)-beta-D-galactosyl-(1->4)-beta-D-glucosyl-(1<->1)-ceramide + N-Acetyl-D-galactosamine <=> Globoside + H2O (R04184, EC 3.2.1.52). Catalysed by hexosaminidase: SFHH103_05730.
alpha-D-Galactosyl-(1->4)-beta-D-galactosyl-(1->4)-beta-D-glucosyl-(1<->1)-ceramide => Lactosylceramide. alpha-D-Galactosyl-(1->4)-beta-D-galactosyl-(1->4)-beta-D-glucosyl-(1<->1)-ceramide + H2O <=> D-Galactose + Lactosylceramide (R03618, EC 3.2.1.22). Catalysed by alpha-galactosidase: melA, SFHH103_06492.
N-Acetyl-D-galactosaminyl-(N-acetylneuraminyl)-D-galactosyl-D-glucosylceramide => GM3. N-Acetyl-D-galactosaminyl-(N-acetylneuraminyl)-D-galactosyl-D-glucosylceramide + H2O <=> GM3 + N-Acetyl-D-galactosamine (R04586, EC 3.2.1.52). Catalysed by hexosaminidase: SFHH103_05730.
GA2 => Lactosylceramide. GA2 + H2O <=> Lactosylceramide + N-Acetyl-D-galactosamine (R03492, EC 3.2.1.52). Catalysed by hexosaminidase: SFHH103_05730.

## Compounds on the reference map, across all species
L-Serine; Palmitoyl-CoA; N-Acylsphingosine; Sphingosine; Ethanolamine phosphate; Sphingomyelin; Sphinganine; Sphinganine 1-phosphate; Glucosylceramide; Lactosylceramide; Psychosine; Galactosylceramide; 3-Dehydrosphinganine; Ceramide 1-phosphate; D-Glucosylsphingosine; Globoside; Lactosylceramide sulfate; Sphingosyl-phosphocholine; GM3; alpha-D-Galactosyl-(1->4)-beta-D-galactosyl-(1->4)-beta-D-glucosyl-(1<->1)-ceramide; N-Acetyl-D-galactosaminyl-(N-acetylneuraminyl)-D-galactosyl-D-glucosylceramide; D-Galactosyl-N-acetyl-D-galactosaminyl-(N-acetylneuraminyl)-D-galactosyl-D-glucosylceramide; Ceramide 2-aminoethylphosphonate; Ceramide phosphoethanolamine; Sphingosine 1-phosphate; Sulfatide; Digalactosylceramide; Digalactosylceramide sulfate; GM4; GA2; GA1; Dihydroceramide; Phytosphingosine; Phytoceramide; Gangliotriaosylceramide-II3 sulfate; Oxidized ceramide

## Related pathways
Glycine, serine and threonine metabolism
